Organism: Calamus simplicifolius
Source: MapMan bin assignment (PLAZA 5.0)

Genes assigned to this bin (1):
- CALSI_Maker00002678

MapMan bin: Amino acid metabolism > biosynthesis > aspartate family > aspartate-derived amino acids > lysine > LL-diaminopimelate aminotransferase
Identifier: 4.1.2.2.3.3
Parent bin: Amino acid metabolism > biosynthesis > aspartate family > aspartate-derived amino acids > lysine
